Organism: Danionella cerebrum. Proteins placed by automatic annotation (unreviewed entries).

Other members. Genes: DNTS_003809 (A0A553MQI7)

Pathway: L-lysine degradation via saccharopine pathway (amino-acid degradation) in Danionella cerebrum.
